Paraburkholderia_fungorum_MAG_03__testmultiplegenomes_RAST_fbamodel_SEED_model (TheMEMOLab/SalmonMicrobialGenomeAtlas_SMGA): Transport (part 1 of 2)
Organism: Paraburkholderia fungorum
165 reactions and 321 genes.
The model file names no subsystems; reactions are grouped by the subsystem or pathway that their identifiers have in BiGG, VMH, KEGG or MetaCyc, so a group may be only a fragment of its pathway.

- H+ [extracellular_0] + Fumarate [extracellular_0] ⇌ H+ [cytosol_0] + Fumarate [cytosol_0]. Transport of dicarboxylates extracellular (EC 2.A.56.-.-), encoded by (Paraburkholderia_fungorum_MAG_03__testmultiplegenomes.RAST.CDS.4438 or Paraburkholderia_fungorum_MAG_03__testmultiplegenomes.RAST.CDS.4990) or (Paraburkholderia_fungorum_MAG_03__testmultiplegenomes.RAST.CDS.5556 or Paraburkholderia_fungorum_MAG_03__testmultiplegenomes.RAST.CDS.5879).
- H+ [extracellular_0] + Nitrite [extracellular_0] ⇌ H+ [cytosol_0] + Nitrite [cytosol_0]. nitrite transport in via proton symport reversible, encoded by Paraburkholderia_fungorum_MAG_03__testmultiplegenomes.RAST.CDS.2679 or Paraburkholderia_fungorum_MAG_03__testmultiplegenomes.RAST.CDS.2680.
- 2 H+ [cytosol_0] + H2 [cytosol_0] + Ubiquinone-8 [cytosol_0] → 2 H+ [extracellular_0] + Ubiquinol-8 [cytosol_0]. hydrogenase (ubiquinone-8: 2 protons) (periplasm) (EC 1.18.99.1), encoded by Paraburkholderia_fungorum_MAG_03__testmultiplegenomes.RAST.CDS.1238 and (Paraburkholderia_fungorum_MAG_03__testmultiplegenomes.RAST.CDS.468 or Paraburkholderia_fungorum_MAG_03__testmultiplegenomes.RAST.CDS.4939 or Paraburkholderia_fungorum_MAG_03__testmultiplegenomes.RAST.CDS.5536 or Paraburkholderia_fungorum_MAG_03__testmultiplegenomes.RAST.CDS.2494).
- NADH [cytosol_0] + NADP [cytosol_0] + 2 H+ [extracellular_0] → NAD [cytosol_0] + NADPH [cytosol_0] + 2 H+ [cytosol_0]. NAD(P) transhydrogenase (periplasm) (EC 1.6.1.1), encoded by Paraburkholderia_fungorum_MAG_03__testmultiplegenomes.RAST.CDS.840 or (Paraburkholderia_fungorum_MAG_03__testmultiplegenomes.RAST.CDS.839 or Paraburkholderia_fungorum_MAG_03__testmultiplegenomes.RAST.CDS.1125) or Paraburkholderia_fungorum_MAG_03__testmultiplegenomes.RAST.CDS.841.
- NH3 [extracellular_0] ⇌ NH3 [cytosol_0]. Ammonia transport via diffusion, encoded by Paraburkholderia_fungorum_MAG_03__testmultiplegenomes.RAST.CDS.5191 or Paraburkholderia_fungorum_MAG_03__testmultiplegenomes.RAST.CDS.4981.
- H2O [cytosol_0] + ATP [cytosol_0] + Phosphate [extracellular_0] → ADP [cytosol_0] + 2 Phosphate [cytosol_0] + H+ [cytosol_0]. phosphate transporting ATPase (EC 3.6.3.27, 3.A.1.7.-, 7.3.2.1), encoded by Paraburkholderia_fungorum_MAG_03__testmultiplegenomes.RAST.CDS.3191 or Paraburkholderia_fungorum_MAG_03__testmultiplegenomes.RAST.CDS.3192 or Paraburkholderia_fungorum_MAG_03__testmultiplegenomes.RAST.CDS.3194 or (Paraburkholderia_fungorum_MAG_03__testmultiplegenomes.RAST.CDS.1193 or Paraburkholderia_fungorum_MAG_03__testmultiplegenomes.RAST.CDS.4375) or Paraburkholderia_fungorum_MAG_03__testmultiplegenomes.RAST.CDS.3193.
- Formate [cytosol_0] + 3 H+ [cytosol_0] + Ubiquinone-8 [cytosol_0] → CO2 [cytosol_0] + 2 H+ [extracellular_0] + Ubiquinol-8 [cytosol_0]. formate dehydrogenase (quinone-8: 2 protons) (EC 1.2.2.1), encoded by Paraburkholderia_fungorum_MAG_03__testmultiplegenomes.RAST.CDS.45.
- NADH [cytosol_0] + 4.5 H+ [cytosol_0] + Ubiquinone-8 [cytosol_0] → NAD [cytosol_0] + 3.5 H+ [extracellular_0] + Ubiquinol-8 [cytosol_0]. NADH dehydrogenase (ubiquinone-8 & 3.5 protons) (EC 1.6.5.3), encoded by Paraburkholderia_fungorum_MAG_03__testmultiplegenomes.RAST.CDS.2037 and Paraburkholderia_fungorum_MAG_03__testmultiplegenomes.RAST.CDS.2048 and Paraburkholderia_fungorum_MAG_03__testmultiplegenomes.RAST.CDS.2040 and Paraburkholderia_fungorum_MAG_03__testmultiplegenomes.RAST.CDS.2035 and Paraburkholderia_fungorum_MAG_03__testmultiplegenomes.RAST.CDS.2039 and Paraburkholderia_fungorum_MAG_03__testmultiplegenomes.RAST.CDS.2044 and Paraburkholderia_fungorum_MAG_03__testmultiplegenomes.RAST.CDS.2046 and Paraburkholderia_fungorum_MAG_03__testmultiplegenomes.RAST.CDS.2045 and Paraburkholderia_fungorum_MAG_03__testmultiplegenomes.RAST.CDS.2041 and Paraburkholderia_fungorum_MAG_03__testmultiplegenomes.RAST.CDS.2038 and Paraburkholderia_fungorum_MAG_03__testmultiplegenomes.RAST.CDS.2043 and Paraburkholderia_fungorum_MAG_03__testmultiplegenomes.RAST.CDS.2042 and (Paraburkholderia_fungorum_MAG_03__testmultiplegenomes.RAST.CDS.1402 or Paraburkholderia_fungorum_MAG_03__testmultiplegenomes.RAST.CDS.2036) and Paraburkholderia_fungorum_MAG_03__testmultiplegenomes.RAST.CDS.2047.
- H+ [extracellular_0] + L-Lactate [extracellular_0] ⇌ H+ [cytosol_0] + L-Lactate [cytosol_0]. L-lactate reversible transport via proton symport, encoded by Paraburkholderia_fungorum_MAG_03__testmultiplegenomes.RAST.CDS.1978 or Paraburkholderia_fungorum_MAG_03__testmultiplegenomes.RAST.CDS.4112.
- Phosphate [cytosol_0] + H+ [cytosol_0] → Phosphate [extracellular_0] + H+ [extracellular_0]. Inorganic phosphate transporter (EC 2.A.20.-.-), encoded by Paraburkholderia_fungorum_MAG_03__testmultiplegenomes.RAST.CDS.3818 or Paraburkholderia_fungorum_MAG_03__testmultiplegenomes.RAST.CDS.1018.
- 2-Oxoglutarate [extracellular_0] + H+ [extracellular_0] ⇌ 2-Oxoglutarate [cytosol_0] + H+ [cytosol_0]. Transport of a ketoglutarate extracellular (EC 2.A.1.6.-), encoded by Paraburkholderia_fungorum_MAG_03__testmultiplegenomes.RAST.CDS.1054.
- D-Glucose [extracellular_0] + Phosphoenolpyruvate [cytosol_0] → Pyruvate [cytosol_0] + D-glucose-6-phosphate [cytosol_0]. D glucose transport via PEP Pyr PTS, encoded by (Paraburkholderia_fungorum_MAG_03__testmultiplegenomes.RAST.CDS.4976 or Paraburkholderia_fungorum_MAG_03__testmultiplegenomes.RAST.CDS.4943) or Paraburkholderia_fungorum_MAG_03__testmultiplegenomes.RAST.CDS.4978 or (Paraburkholderia_fungorum_MAG_03__testmultiplegenomes.RAST.CDS.4943 or Paraburkholderia_fungorum_MAG_03__testmultiplegenomes.RAST.CDS.4977).
- Phosphoenolpyruvate [cytosol_0] + Salicin [extracellular_0] ⇌ Pyruvate [cytosol_0] + Salicin-6P [cytosol_0]. salicin transport via PEP:Pyr PTS, encoded by Paraburkholderia_fungorum_MAG_03__testmultiplegenomes.RAST.CDS.4943 or Paraburkholderia_fungorum_MAG_03__testmultiplegenomes.RAST.CDS.4976.
- Phosphoenolpyruvate [cytosol_0] + GLUM [extracellular_0] ⇌ Pyruvate [cytosol_0] + D-Glucosamine phosphate [cytosol_0]. D-glucosamine transport via PEP:Pyr PTS, encoded by Paraburkholderia_fungorum_MAG_03__testmultiplegenomes.RAST.CDS.4976 or Paraburkholderia_fungorum_MAG_03__testmultiplegenomes.RAST.CDS.4943.
- Phosphoenolpyruvate [cytosol_0] + D-Fructose [extracellular_0] ⇌ Pyruvate [cytosol_0] + D-fructose-1-phosphate [cytosol_0]. D-fructose transport via PEP:Pyr PTS, encoded by Paraburkholderia_fungorum_MAG_03__testmultiplegenomes.RAST.CDS.4943 or Paraburkholderia_fungorum_MAG_03__testmultiplegenomes.RAST.CDS.4976.
- Phosphoenolpyruvate [cytosol_0] + D-Mannitol [extracellular_0] ⇌ Pyruvate [cytosol_0] + D-mannitol-1-phosphate [cytosol_0]. mannitol transport via PEP:Pyr PTS, encoded by Paraburkholderia_fungorum_MAG_03__testmultiplegenomes.RAST.CDS.4943 or Paraburkholderia_fungorum_MAG_03__testmultiplegenomes.RAST.CDS.4976.
- Phosphoenolpyruvate [cytosol_0] + Maltose [extracellular_0] ⇌ Pyruvate [cytosol_0] + maltose-6-phosphate [cytosol_0]. maltose transport via PEP:Pyr PTS, encoded by Paraburkholderia_fungorum_MAG_03__testmultiplegenomes.RAST.CDS.4943 or Paraburkholderia_fungorum_MAG_03__testmultiplegenomes.RAST.CDS.4976.
- Phosphoenolpyruvate [cytosol_0] + Sucrose [extracellular_0] ⇌ Pyruvate [cytosol_0] + 6-Phosphosucrose [cytosol_0]. sucrose transport via PEP:Pyr PTS, encoded by Paraburkholderia_fungorum_MAG_03__testmultiplegenomes.RAST.CDS.4943 or Paraburkholderia_fungorum_MAG_03__testmultiplegenomes.RAST.CDS.4976.
- Phosphoenolpyruvate [cytosol_0] + Dulcose [extracellular_0] ⇌ Pyruvate [cytosol_0] + Galactitol 1-phosphate [cytosol_0]. Galactitol transport via PEP:Pyr PTS, encoded by Paraburkholderia_fungorum_MAG_03__testmultiplegenomes.RAST.CDS.4943 or Paraburkholderia_fungorum_MAG_03__testmultiplegenomes.RAST.CDS.4976.
- Phosphoenolpyruvate [cytosol_0] + N-Acetyl-D-glucosamine [extracellular_0] ⇌ Pyruvate [cytosol_0] + N-Acetyl-D-glucosamine 6-phosphate [cytosol_0]. N-Acetyl-D-glucosamine transport via PEP:Pyr PTS, encoded by Paraburkholderia_fungorum_MAG_03__testmultiplegenomes.RAST.CDS.4976 or Paraburkholderia_fungorum_MAG_03__testmultiplegenomes.RAST.CDS.4943.
- Phosphoenolpyruvate [cytosol_0] + Ursin [extracellular_0] ⇌ Pyruvate [cytosol_0] + Arbutin-6P [cytosol_0]. arbutin transport via PEP:Pyr PTS, encoded by Paraburkholderia_fungorum_MAG_03__testmultiplegenomes.RAST.CDS.4943 or Paraburkholderia_fungorum_MAG_03__testmultiplegenomes.RAST.CDS.4976.
- Phosphoenolpyruvate [cytosol_0] + Sorbitol [extracellular_0] ⇌ Pyruvate [cytosol_0] + Sorbitol 6-phosphate [cytosol_0]. D-sorbitol transport via PEP:Pyr PTS (periplasm), encoded by Paraburkholderia_fungorum_MAG_03__testmultiplegenomes.RAST.CDS.4943 or Paraburkholderia_fungorum_MAG_03__testmultiplegenomes.RAST.CDS.4976.
- Phosphoenolpyruvate [cytosol_0] + D-Mannose [extracellular_0] ⇌ Pyruvate [cytosol_0] + D-mannose-6-phosphate [cytosol_0]. D-mannose transport via PEP:Pyr PTS, encoded by Paraburkholderia_fungorum_MAG_03__testmultiplegenomes.RAST.CDS.4943 or Paraburkholderia_fungorum_MAG_03__testmultiplegenomes.RAST.CDS.4976.
- Phosphoenolpyruvate [cytosol_0] + TRHL [extracellular_0] ⇌ Pyruvate [cytosol_0] + Trehalose 6-phosphate [cytosol_0]. trehalose transport via PEP:Pyr PTS, encoded by Paraburkholderia_fungorum_MAG_03__testmultiplegenomes.RAST.CDS.4976 or Paraburkholderia_fungorum_MAG_03__testmultiplegenomes.RAST.CDS.4943.
- H+ [extracellular_0] + Nitrate [extracellular_0] → H+ [cytosol_0] + Nitrate [cytosol_0]. nitrate transport in via proton symport, encoded by Paraburkholderia_fungorum_MAG_03__testmultiplegenomes.RAST.CDS.2679 or Paraburkholderia_fungorum_MAG_03__testmultiplegenomes.RAST.CDS.2680.
- 2 H+ [cytosol_0] + Nitrate [cytosol_0] + Menaquinol 8 [cytosol_0] → H2O [cytosol_0] + 2 H+ [extracellular_0] + Nitrite [cytosol_0] + Menaquinone 8 [cytosol_0]. Nitrate reductase (Menaquinol-8) (periplasm), encoded by Paraburkholderia_fungorum_MAG_03__testmultiplegenomes.RAST.CDS.2676 and Paraburkholderia_fungorum_MAG_03__testmultiplegenomes.RAST.CDS.2677 and Paraburkholderia_fungorum_MAG_03__testmultiplegenomes.RAST.CDS.2675 and Paraburkholderia_fungorum_MAG_03__testmultiplegenomes.RAST.CDS.2678.
- 2 H+ [cytosol_0] + Nitrate [cytosol_0] + Ubiquinol-8 [cytosol_0] → H2O [cytosol_0] + 2 H+ [extracellular_0] + Nitrite [cytosol_0] + Ubiquinone-8 [cytosol_0]. Nitrate reductase (Ubiquinol-8) (periplasm) (EC 1.7.99.4), encoded by Paraburkholderia_fungorum_MAG_03__testmultiplegenomes.RAST.CDS.2678 and Paraburkholderia_fungorum_MAG_03__testmultiplegenomes.RAST.CDS.2675 and Paraburkholderia_fungorum_MAG_03__testmultiplegenomes.RAST.CDS.2677 and Paraburkholderia_fungorum_MAG_03__testmultiplegenomes.RAST.CDS.2676.
- 3 H+ [extracellular_0] + Nitrate [cytosol_0] + Cytochrome-C-red [cytosol_0] → H2O [cytosol_0] + Nitrite [cytosol_0] + Cytochrome-C-ox [cytosol_0]. Nitrate reductase cytochrome-c type (2 protons translocated), encoded by Paraburkholderia_fungorum_MAG_03__testmultiplegenomes.RAST.CDS.2677 or Paraburkholderia_fungorum_MAG_03__testmultiplegenomes.RAST.CDS.2676 or Paraburkholderia_fungorum_MAG_03__testmultiplegenomes.RAST.CDS.2675 or Paraburkholderia_fungorum_MAG_03__testmultiplegenomes.RAST.CDS.2678.
- Phosphate [extracellular_0] + 3 Na+ [extracellular_0] → Phosphate [cytosol_0] + 3 Na+ [cytosol_0]. phosphate transport inout via three Na plus symporter (EC 2.A.58.-.-), encoded by Paraburkholderia_fungorum_MAG_03__testmultiplegenomes.RAST.CDS.4998.
- O2 [extracellular_0] → O2 [cytosol_0]. O2 transport via diffusion, encoded by unknown gene.
- CO2 [extracellular_0] ⇌ CO2 [cytosol_0]. CO2 transporter via diffusion, encoded by unknown gene.
- Methane [extracellular_0] ⇌ Methane [cytosol_0]. Methane Transport, encoded by unknown gene.
- 2 H+ [cytosol_0] + Na+ [extracellular_0] ⇌ 2 H+ [extracellular_0] + Na+ [cytosol_0]. Proton sodium antiport, encoded by Paraburkholderia_fungorum_MAG_03__testmultiplegenomes.RAST.CDS.3122 or Paraburkholderia_fungorum_MAG_03__testmultiplegenomes.RAST.CDS.1014 or Paraburkholderia_fungorum_MAG_03__testmultiplegenomes.RAST.CDS.2828 or Paraburkholderia_fungorum_MAG_03__testmultiplegenomes.RAST.CDS.1975 or Paraburkholderia_fungorum_MAG_03__testmultiplegenomes.RAST.CDS.6328 or Paraburkholderia_fungorum_MAG_03__testmultiplegenomes.RAST.CDS.6328 or Paraburkholderia_fungorum_MAG_03__testmultiplegenomes.RAST.CDS.3051 or Paraburkholderia_fungorum_MAG_03__testmultiplegenomes.RAST.CDS.422 or Paraburkholderia_fungorum_MAG_03__testmultiplegenomes.RAST.CDS.295 or (Paraburkholderia_fungorum_MAG_03__testmultiplegenomes.RAST.CDS.5256 or Paraburkholderia_fungorum_MAG_03__testmultiplegenomes.RAST.CDS.2811).
- H2 [cytosol_0] ⇌ H2 [extracellular_0]. hydrogen transport via diffusion (extracellular to periplasm), encoded by unknown gene.
- H2O [extracellular_0] ⇌ H2O [cytosol_0]. H2Ot5, encoded by Paraburkholderia_fungorum_MAG_03__testmultiplegenomes.RAST.CDS.5705 or Paraburkholderia_fungorum_MAG_03__testmultiplegenomes.RAST.CDS.2953.
- H2O [cytosol_0] + ATP [cytosol_0] + Ornithine [extracellular_0] → ADP [cytosol_0] + Phosphate [cytosol_0] + Ornithine [cytosol_0] + H+ [cytosol_0]. ornithine transport via ABC system (EC 3.6.3.21), encoded by Paraburkholderia_fungorum_MAG_03__testmultiplegenomes.RAST.CDS.5514 or (Paraburkholderia_fungorum_MAG_03__testmultiplegenomes.RAST.CDS.2187 or Paraburkholderia_fungorum_MAG_03__testmultiplegenomes.RAST.CDS.5428 or Paraburkholderia_fungorum_MAG_03__testmultiplegenomes.RAST.CDS.5515) or (Paraburkholderia_fungorum_MAG_03__testmultiplegenomes.RAST.CDS.5517 or Paraburkholderia_fungorum_MAG_03__testmultiplegenomes.RAST.CDS.2185 or Paraburkholderia_fungorum_MAG_03__testmultiplegenomes.RAST.CDS.5430) or (Paraburkholderia_fungorum_MAG_03__testmultiplegenomes.RAST.CDS.5429 or Paraburkholderia_fungorum_MAG_03__testmultiplegenomes.RAST.CDS.5516 or Paraburkholderia_fungorum_MAG_03__testmultiplegenomes.RAST.CDS.2186).
- Urea [extracellular_0] ⇌ Urea [cytosol_0]. Urea transport via facilitate diffusion, encoded by Paraburkholderia_fungorum_MAG_03__testmultiplegenomes.RAST.CDS.5562.
- Succinate [extracellular_0] + H+ [extracellular_0] ⇌ Succinate [cytosol_0] + H+ [cytosol_0]. Transport of succinate extracellular (EC 2.A.56.-.-), encoded by (Paraburkholderia_fungorum_MAG_03__testmultiplegenomes.RAST.CDS.4990 or Paraburkholderia_fungorum_MAG_03__testmultiplegenomes.RAST.CDS.4438) or (Paraburkholderia_fungorum_MAG_03__testmultiplegenomes.RAST.CDS.5556 or Paraburkholderia_fungorum_MAG_03__testmultiplegenomes.RAST.CDS.5879).
- H+ [extracellular_0] + 4-Hydroxybenzoate [extracellular_0] ⇌ H+ [cytosol_0] + 4-Hydroxybenzoate [cytosol_0]. 4-Hydroxybenzoate transport via proton symport, encoded by Paraburkholderia_fungorum_MAG_03__testmultiplegenomes.RAST.CDS.6028 or Paraburkholderia_fungorum_MAG_03__testmultiplegenomes.RAST.CDS.6033 or Paraburkholderia_fungorum_MAG_03__testmultiplegenomes.RAST.CDS.5126 or Paraburkholderia_fungorum_MAG_03__testmultiplegenomes.RAST.CDS.6657 or Paraburkholderia_fungorum_MAG_03__testmultiplegenomes.RAST.CDS.6023.
- H2O [cytosol_0] + ATP [cytosol_0] + L-methionine R-oxide [extracellular_0] → ADP [cytosol_0] + Phosphate [cytosol_0] + H+ [cytosol_0] + L-methionine R-oxide [cytosol_0]. L-methionine R-oxide transport via ABC system, encoded by (Paraburkholderia_fungorum_MAG_03__testmultiplegenomes.RAST.CDS.3710 or Paraburkholderia_fungorum_MAG_03__testmultiplegenomes.RAST.CDS.2356 or Paraburkholderia_fungorum_MAG_03__testmultiplegenomes.RAST.CDS.5162 or Paraburkholderia_fungorum_MAG_03__testmultiplegenomes.RAST.CDS.4949 or Paraburkholderia_fungorum_MAG_03__testmultiplegenomes.RAST.CDS.114) and (Paraburkholderia_fungorum_MAG_03__testmultiplegenomes.RAST.CDS.3709 or Paraburkholderia_fungorum_MAG_03__testmultiplegenomes.RAST.CDS.117).
- H2O [cytosol_0] + ATP [cytosol_0] + Pb [cytosol_0] → ADP [cytosol_0] + Phosphate [cytosol_0] + H+ [cytosol_0] + Pb [extracellular_0]. Lead (Pb+2) ABC transporter, encoded by Paraburkholderia_fungorum_MAG_03__testmultiplegenomes.RAST.CDS.1550 or Paraburkholderia_fungorum_MAG_03__testmultiplegenomes.RAST.CDS.751 or Paraburkholderia_fungorum_MAG_03__testmultiplegenomes.RAST.CDS.4032 or Paraburkholderia_fungorum_MAG_03__testmultiplegenomes.RAST.CDS.1551.
- H2O [cytosol_0] + ATP [cytosol_0] + Xylose [extracellular_0] → ADP [cytosol_0] + Phosphate [cytosol_0] + H+ [cytosol_0] + Xylose [cytosol_0]. D xylose transport via ABC system, encoded by (Paraburkholderia_fungorum_MAG_03__testmultiplegenomes.RAST.CDS.6565 or Paraburkholderia_fungorum_MAG_03__testmultiplegenomes.RAST.CDS.6137) or (Paraburkholderia_fungorum_MAG_03__testmultiplegenomes.RAST.CDS.6566 or Paraburkholderia_fungorum_MAG_03__testmultiplegenomes.RAST.CDS.6138) or (Paraburkholderia_fungorum_MAG_03__testmultiplegenomes.RAST.CDS.6567 or Paraburkholderia_fungorum_MAG_03__testmultiplegenomes.RAST.CDS.6139).
- PPi [cytosol_0] + H+ [cytosol_0] → PPi [extracellular_0] + H+ [extracellular_0]. phosphate ABC transporter permease protein, encoded by Paraburkholderia_fungorum_MAG_03__testmultiplegenomes.RAST.CDS.3818 or Paraburkholderia_fungorum_MAG_03__testmultiplegenomes.RAST.CDS.1018.
- H2O [cytosol_0] + ATP [cytosol_0] + Cd2+ [cytosol_0] → ADP [cytosol_0] + Phosphate [cytosol_0] + H+ [cytosol_0] + Cd2+ [extracellular_0]. Cadmium translocating P type ATPase (EC 3.6.3.3, 3.6.3.46, 3.A.3.-.-), encoded by Paraburkholderia_fungorum_MAG_03__testmultiplegenomes.RAST.CDS.4032 or Paraburkholderia_fungorum_MAG_03__testmultiplegenomes.RAST.CDS.751 or Paraburkholderia_fungorum_MAG_03__testmultiplegenomes.RAST.CDS.1551 or Paraburkholderia_fungorum_MAG_03__testmultiplegenomes.RAST.CDS.1550.
- H+ [extracellular_0] + K+ [extracellular_0] + Cd2+ [cytosol_0] ⇌ H+ [cytosol_0] + K+ [cytosol_0] + Cd2+ [extracellular_0]. cadminum transport out via antiport, encoded by Paraburkholderia_fungorum_MAG_03__testmultiplegenomes.RAST.CDS.3740 or Paraburkholderia_fungorum_MAG_03__testmultiplegenomes.RAST.CDS.3674.
- H2O [cytosol_0] + ATP [cytosol_0] + Cbl [extracellular_0] → ADP [cytosol_0] + Phosphate [cytosol_0] + H+ [cytosol_0] + Cbl [cytosol_0]. Cob(1)alamin transport via ABC system (periplasm) (EC 3.6.3.33), encoded by (Paraburkholderia_fungorum_MAG_03__testmultiplegenomes.RAST.CDS.1274 and Paraburkholderia_fungorum_MAG_03__testmultiplegenomes.RAST.CDS.2094) or Paraburkholderia_fungorum_MAG_03__testmultiplegenomes.RAST.CDS.2100.
- H2O [cytosol_0] + ATP [cytosol_0] + Glycerol-3-phosphate [extracellular_0] → ADP [cytosol_0] + Phosphate [cytosol_0] + H+ [cytosol_0] + Glycerol-3-phosphate [cytosol_0]. ATP phosphohydrolase glycerol 3 phosphate importing (EC 3.6.3.20, 7.6.2.j), encoded by (Paraburkholderia_fungorum_MAG_03__testmultiplegenomes.RAST.CDS.4108 or Paraburkholderia_fungorum_MAG_03__testmultiplegenomes.RAST.CDS.3375) or Paraburkholderia_fungorum_MAG_03__testmultiplegenomes.RAST.CDS.3378 or (Paraburkholderia_fungorum_MAG_03__testmultiplegenomes.RAST.CDS.3376 or Paraburkholderia_fungorum_MAG_03__testmultiplegenomes.RAST.CDS.3742) or (Paraburkholderia_fungorum_MAG_03__testmultiplegenomes.RAST.CDS.3377 or Paraburkholderia_fungorum_MAG_03__testmultiplegenomes.RAST.CDS.4803).
- H2O [cytosol_0] + ATP [cytosol_0] + Urea [extracellular_0] → ADP [cytosol_0] + Phosphate [cytosol_0] + H+ [cytosol_0] + Urea [cytosol_0]. Urea-ABC transport, encoded by (Paraburkholderia_fungorum_MAG_03__testmultiplegenomes.RAST.CDS.5612 or Paraburkholderia_fungorum_MAG_03__testmultiplegenomes.RAST.CDS.1610 or Paraburkholderia_fungorum_MAG_03__testmultiplegenomes.RAST.CDS.536 or Paraburkholderia_fungorum_MAG_03__testmultiplegenomes.RAST.CDS.5741) or (Paraburkholderia_fungorum_MAG_03__testmultiplegenomes.RAST.CDS.5739 or Paraburkholderia_fungorum_MAG_03__testmultiplegenomes.RAST.CDS.5610 or Paraburkholderia_fungorum_MAG_03__testmultiplegenomes.RAST.CDS.534) or (Paraburkholderia_fungorum_MAG_03__testmultiplegenomes.RAST.CDS.1609 or Paraburkholderia_fungorum_MAG_03__testmultiplegenomes.RAST.CDS.5613 or Paraburkholderia_fungorum_MAG_03__testmultiplegenomes.RAST.CDS.5742 or Paraburkholderia_fungorum_MAG_03__testmultiplegenomes.RAST.CDS.537) or (Paraburkholderia_fungorum_MAG_03__testmultiplegenomes.RAST.CDS.5614 or Paraburkholderia_fungorum_MAG_03__testmultiplegenomes.RAST.CDS.538) or (Paraburkholderia_fungorum_MAG_03__testmultiplegenomes.RAST.CDS.1611 or Paraburkholderia_fungorum_MAG_03__testmultiplegenomes.RAST.CDS.535 or Paraburkholderia_fungorum_MAG_03__testmultiplegenomes.RAST.CDS.5740 or Paraburkholderia_fungorum_MAG_03__testmultiplegenomes.RAST.CDS.5611).
- Ca2+ [cytosol_0] + H+ [extracellular_0] ⇌ Ca2+ [extracellular_0] + H+ [cytosol_0]. calcium transport in/out via proton antiporter (EC 2.A.19.-.-), encoded by Paraburkholderia_fungorum_MAG_03__testmultiplegenomes.RAST.CDS.2626.
- H2O [cytosol_0] + ATP [cytosol_0] + L-Leucine [extracellular_0] → ADP [cytosol_0] + Phosphate [cytosol_0] + H+ [cytosol_0] + L-Leucine [cytosol_0]. nonpolar amino acid transporting ATPase (EC 3.6.3.22), encoded by Paraburkholderia_fungorum_MAG_03__testmultiplegenomes.RAST.CDS.6257 or (Paraburkholderia_fungorum_MAG_03__testmultiplegenomes.RAST.CDS.6258 or Paraburkholderia_fungorum_MAG_03__testmultiplegenomes.RAST.CDS.5580) or (Paraburkholderia_fungorum_MAG_03__testmultiplegenomes.RAST.CDS.6587 or Paraburkholderia_fungorum_MAG_03__testmultiplegenomes.RAST.CDS.5578) or (Paraburkholderia_fungorum_MAG_03__testmultiplegenomes.RAST.CDS.2890 or Paraburkholderia_fungorum_MAG_03__testmultiplegenomes.RAST.CDS.3837 or Paraburkholderia_fungorum_MAG_03__testmultiplegenomes.RAST.CDS.1432) or (Paraburkholderia_fungorum_MAG_03__testmultiplegenomes.RAST.CDS.3836 or Paraburkholderia_fungorum_MAG_03__testmultiplegenomes.RAST.CDS.2889 or Paraburkholderia_fungorum_MAG_03__testmultiplegenomes.RAST.CDS.1433) or Paraburkholderia_fungorum_MAG_03__testmultiplegenomes.RAST.CDS.6256 or (Paraburkholderia_fungorum_MAG_03__testmultiplegenomes.RAST.CDS.6259 or Paraburkholderia_fungorum_MAG_03__testmultiplegenomes.RAST.CDS.1608 or Paraburkholderia_fungorum_MAG_03__testmultiplegenomes.RAST.CDS.5581).
- L-Leucine [extracellular_0] + H+ [extracellular_0] ⇌ H+ [cytosol_0] + L-Leucine [cytosol_0]. Branched chain amino acid:H+ symporter (Leucine), encoded by unknown gene.
- H2O [cytosol_0] + ATP [cytosol_0] + Cys-Gly [extracellular_0] → ADP [cytosol_0] + Phosphate [cytosol_0] + H+ [cytosol_0] + Cys-Gly [cytosol_0]. oligopeptide transporting ATPase (EC 3.6.3.23, 3.A.1.5.-), encoded by Paraburkholderia_fungorum_MAG_03__testmultiplegenomes.RAST.CDS.3027 or Paraburkholderia_fungorum_MAG_03__testmultiplegenomes.RAST.CDS.3029 or (Paraburkholderia_fungorum_MAG_03__testmultiplegenomes.RAST.CDS.3024 or Paraburkholderia_fungorum_MAG_03__testmultiplegenomes.RAST.CDS.3025) or (Paraburkholderia_fungorum_MAG_03__testmultiplegenomes.RAST.CDS.5159 or Paraburkholderia_fungorum_MAG_03__testmultiplegenomes.RAST.CDS.3026) or (Paraburkholderia_fungorum_MAG_03__testmultiplegenomes.RAST.CDS.3028 or Paraburkholderia_fungorum_MAG_03__testmultiplegenomes.RAST.CDS.5161).
- (R)-3-Hydroxybutanoate [extracellular_0] ⇌ (R)-3-Hydroxybutanoate [cytosol_0]. transport of (r)-3-hydroxybutanoate [extraorganism-cytosol](passive), encoded by Paraburkholderia_fungorum_MAG_03__testmultiplegenomes.RAST.CDS.687.
- H2O [cytosol_0] + ATP [cytosol_0] + Ni2+ [extracellular_0] → ADP [cytosol_0] + Phosphate [cytosol_0] + H+ [cytosol_0] + Ni2+ [cytosol_0]. nickel transport via ABC system (EC 3.6.3.24, 7.2.2.i), encoded by (Paraburkholderia_fungorum_MAG_03__testmultiplegenomes.RAST.CDS.5160 or Paraburkholderia_fungorum_MAG_03__testmultiplegenomes.RAST.CDS.4376 or Paraburkholderia_fungorum_MAG_03__testmultiplegenomes.RAST.CDS.6633 or Paraburkholderia_fungorum_MAG_03__testmultiplegenomes.RAST.CDS.6222) or (Paraburkholderia_fungorum_MAG_03__testmultiplegenomes.RAST.CDS.6634 or Paraburkholderia_fungorum_MAG_03__testmultiplegenomes.RAST.CDS.6223).
- H2O [cytosol_0] + ATP [cytosol_0] + hexanesulfonate [extracellular_0] → ADP [cytosol_0] + Phosphate [cytosol_0] + H+ [cytosol_0] + hexanesulfonate [cytosol_0]. hexanesulfonate transport via ABC system, encoded by Paraburkholderia_fungorum_MAG_03__testmultiplegenomes.RAST.CDS.6412 or (Paraburkholderia_fungorum_MAG_03__testmultiplegenomes.RAST.CDS.5173 and (Paraburkholderia_fungorum_MAG_03__testmultiplegenomes.RAST.CDS.415 or Paraburkholderia_fungorum_MAG_03__testmultiplegenomes.RAST.CDS.5172 or Paraburkholderia_fungorum_MAG_03__testmultiplegenomes.RAST.CDS.5171 or Paraburkholderia_fungorum_MAG_03__testmultiplegenomes.RAST.CDS.973)) or Paraburkholderia_fungorum_MAG_03__testmultiplegenomes.RAST.CDS.5390 or Paraburkholderia_fungorum_MAG_03__testmultiplegenomes.RAST.CDS.5389.
- H+ [extracellular_0] + K+ [extracellular_0] ⇌ H+ [cytosol_0] + K+ [cytosol_0]. potassium irreversible transport via proton symporter (EC 2.A.37.-.-), encoded by Paraburkholderia_fungorum_MAG_03__testmultiplegenomes.RAST.CDS.1724 or Paraburkholderia_fungorum_MAG_03__testmultiplegenomes.RAST.CDS.3948.
- H+ [extracellular_0] + GABA [extracellular_0] ⇌ H+ [cytosol_0] + GABA [cytosol_0]. Proline specific permease, encoded by Paraburkholderia_fungorum_MAG_03__testmultiplegenomes.RAST.CDS.3466 or Paraburkholderia_fungorum_MAG_03__testmultiplegenomes.RAST.CDS.4454.
- H2O [cytosol_0] + ATP [cytosol_0] + L-Methionine [extracellular_0] → ADP [cytosol_0] + Phosphate [cytosol_0] + L-Methionine [cytosol_0] + H+ [cytosol_0]. nonpolar amino acid transporting ATPase (EC 3.6.3.22), encoded by ((Paraburkholderia_fungorum_MAG_03__testmultiplegenomes.RAST.CDS.3709 or Paraburkholderia_fungorum_MAG_03__testmultiplegenomes.RAST.CDS.117) and (Paraburkholderia_fungorum_MAG_03__testmultiplegenomes.RAST.CDS.114 or Paraburkholderia_fungorum_MAG_03__testmultiplegenomes.RAST.CDS.2356 or Paraburkholderia_fungorum_MAG_03__testmultiplegenomes.RAST.CDS.5162 or Paraburkholderia_fungorum_MAG_03__testmultiplegenomes.RAST.CDS.3710 or Paraburkholderia_fungorum_MAG_03__testmultiplegenomes.RAST.CDS.4949)) or (Paraburkholderia_fungorum_MAG_03__testmultiplegenomes.RAST.CDS.116 or Paraburkholderia_fungorum_MAG_03__testmultiplegenomes.RAST.CDS.3708).
- H+ [extracellular_0] + L-Methionine [extracellular_0] ⇌ L-Methionine [cytosol_0] + H+ [cytosol_0]. L-methionine reversible transport via proton symport, encoded by unknown gene.
- H+ [extracellular_0] + Citrate [extracellular_0] ⇌ H+ [cytosol_0] + Citrate [cytosol_0]. Transport of citrate extracellular (EC 2.A.1.6.-), encoded by (Paraburkholderia_fungorum_MAG_03__testmultiplegenomes.RAST.CDS.2843 or Paraburkholderia_fungorum_MAG_03__testmultiplegenomes.RAST.CDS.5539) or (Paraburkholderia_fungorum_MAG_03__testmultiplegenomes.RAST.CDS.3671 or Paraburkholderia_fungorum_MAG_03__testmultiplegenomes.RAST.CDS.826 or Paraburkholderia_fungorum_MAG_03__testmultiplegenomes.RAST.CDS.5747).
- fe3 [extracellular_0] → fe3 [cytosol_0]. FE3t4, encoded by Paraburkholderia_fungorum_MAG_03__testmultiplegenomes.RAST.CDS.5508.
- H2O [cytosol_0] + ATP [cytosol_0] + L-Histidine [extracellular_0] → ADP [cytosol_0] + Phosphate [cytosol_0] + H+ [cytosol_0] + L-Histidine [cytosol_0]. ATP phosphohydrolase polar amino acid importing (EC 3.6.3.21), encoded by (Paraburkholderia_fungorum_MAG_03__testmultiplegenomes.RAST.CDS.2186 or Paraburkholderia_fungorum_MAG_03__testmultiplegenomes.RAST.CDS.5429 or Paraburkholderia_fungorum_MAG_03__testmultiplegenomes.RAST.CDS.5516) or (Paraburkholderia_fungorum_MAG_03__testmultiplegenomes.RAST.CDS.2187 or Paraburkholderia_fungorum_MAG_03__testmultiplegenomes.RAST.CDS.5515 or Paraburkholderia_fungorum_MAG_03__testmultiplegenomes.RAST.CDS.5428) or Paraburkholderia_fungorum_MAG_03__testmultiplegenomes.RAST.CDS.5514 or (Paraburkholderia_fungorum_MAG_03__testmultiplegenomes.RAST.CDS.5430 or Paraburkholderia_fungorum_MAG_03__testmultiplegenomes.RAST.CDS.2185 or Paraburkholderia_fungorum_MAG_03__testmultiplegenomes.RAST.CDS.5517).
- H+ [extracellular_0] + L-Histidine [extracellular_0] ⇌ H+ [cytosol_0] + L-Histidine [cytosol_0]. HISt2, encoded by unknown gene.
- H+ [extracellular_0] + Deoxycytidine [extracellular_0] ⇌ H+ [cytosol_0] + Deoxycytidine [cytosol_0]. Transport of deoxycytidine extracellular, encoded by Paraburkholderia_fungorum_MAG_03__testmultiplegenomes.RAST.CDS.2267.
- H2O [cytosol_0] + ATP [cytosol_0] + ethanesulfonate [extracellular_0] → ADP [cytosol_0] + Phosphate [cytosol_0] + H+ [cytosol_0] + ethanesulfonate [cytosol_0]. ethanesulfonate transport via ABC system, encoded by Paraburkholderia_fungorum_MAG_03__testmultiplegenomes.RAST.CDS.6412 or (Paraburkholderia_fungorum_MAG_03__testmultiplegenomes.RAST.CDS.5173 and (Paraburkholderia_fungorum_MAG_03__testmultiplegenomes.RAST.CDS.5171 or Paraburkholderia_fungorum_MAG_03__testmultiplegenomes.RAST.CDS.973 or Paraburkholderia_fungorum_MAG_03__testmultiplegenomes.RAST.CDS.5172 or Paraburkholderia_fungorum_MAG_03__testmultiplegenomes.RAST.CDS.415)) or Paraburkholderia_fungorum_MAG_03__testmultiplegenomes.RAST.CDS.5390 or Paraburkholderia_fungorum_MAG_03__testmultiplegenomes.RAST.CDS.5389.
- H2O [cytosol_0] + ATP [cytosol_0] + Taurine [extracellular_0] → ADP [cytosol_0] + Phosphate [cytosol_0] + H+ [cytosol_0] + Taurine [cytosol_0]. ATP phosphohydrolase taurine importing (EC 3.6.3.36, 3.A.1.17.-), encoded by (Paraburkholderia_fungorum_MAG_03__testmultiplegenomes.RAST.CDS.5173 and (Paraburkholderia_fungorum_MAG_03__testmultiplegenomes.RAST.CDS.973 or Paraburkholderia_fungorum_MAG_03__testmultiplegenomes.RAST.CDS.5171 or Paraburkholderia_fungorum_MAG_03__testmultiplegenomes.RAST.CDS.415 or Paraburkholderia_fungorum_MAG_03__testmultiplegenomes.RAST.CDS.5172)) or (Paraburkholderia_fungorum_MAG_03__testmultiplegenomes.RAST.CDS.4157 or Paraburkholderia_fungorum_MAG_03__testmultiplegenomes.RAST.CDS.5002 or Paraburkholderia_fungorum_MAG_03__testmultiplegenomes.RAST.CDS.4464) or (Paraburkholderia_fungorum_MAG_03__testmultiplegenomes.RAST.CDS.4463 or Paraburkholderia_fungorum_MAG_03__testmultiplegenomes.RAST.CDS.5001 or Paraburkholderia_fungorum_MAG_03__testmultiplegenomes.RAST.CDS.4158) or (Paraburkholderia_fungorum_MAG_03__testmultiplegenomes.RAST.CDS.4159 or Paraburkholderia_fungorum_MAG_03__testmultiplegenomes.RAST.CDS.4462 or Paraburkholderia_fungorum_MAG_03__testmultiplegenomes.RAST.CDS.5000) or Paraburkholderia_fungorum_MAG_03__testmultiplegenomes.RAST.CDS.366.
- H+ [extracellular_0] + 2-keto-3-deoxygluconate [extracellular_0] ⇌ H+ [cytosol_0] + 2-keto-3-deoxygluconate [cytosol_0]. 2-dehydro-3-deoxy-D-gluconate transport via proton symport, reversible, encoded by Paraburkholderia_fungorum_MAG_03__testmultiplegenomes.RAST.CDS.421.
- H2O [cytosol_0] + ATP [cytosol_0] + D-Methionine [extracellular_0] → ADP [cytosol_0] + Phosphate [cytosol_0] + H+ [cytosol_0] + D-Methionine [cytosol_0]. D methionine transport via ABC system (EC 7.4.2.j), encoded by (Paraburkholderia_fungorum_MAG_03__testmultiplegenomes.RAST.CDS.117 or Paraburkholderia_fungorum_MAG_03__testmultiplegenomes.RAST.CDS.3709) and (Paraburkholderia_fungorum_MAG_03__testmultiplegenomes.RAST.CDS.5162 or Paraburkholderia_fungorum_MAG_03__testmultiplegenomes.RAST.CDS.2356 or Paraburkholderia_fungorum_MAG_03__testmultiplegenomes.RAST.CDS.3710 or Paraburkholderia_fungorum_MAG_03__testmultiplegenomes.RAST.CDS.4949 or Paraburkholderia_fungorum_MAG_03__testmultiplegenomes.RAST.CDS.114).
- H2O [cytosol_0] + ATP [cytosol_0] + Gly-Cys [extracellular_0] → ADP [cytosol_0] + Phosphate [cytosol_0] + H+ [cytosol_0] + Gly-Cys [cytosol_0]. Gly-Cys ABC transporters (EC 3.A.1.5.-), encoded by Paraburkholderia_fungorum_MAG_03__testmultiplegenomes.RAST.CDS.2282 or (Paraburkholderia_fungorum_MAG_03__testmultiplegenomes.RAST.CDS.6221 or Paraburkholderia_fungorum_MAG_03__testmultiplegenomes.RAST.CDS.2281).
- H2O [cytosol_0] + ATP [cytosol_0] + Putrescine [extracellular_0] → ADP [cytosol_0] + Phosphate [cytosol_0] + H+ [cytosol_0] + Putrescine [cytosol_0]. putrescine transport via ABC system (EC 3.6.3.31), encoded by Paraburkholderia_fungorum_MAG_03__testmultiplegenomes.RAST.CDS.4592 or Paraburkholderia_fungorum_MAG_03__testmultiplegenomes.RAST.CDS.760 or Paraburkholderia_fungorum_MAG_03__testmultiplegenomes.RAST.CDS.757 or (Paraburkholderia_fungorum_MAG_03__testmultiplegenomes.RAST.CDS.360 or Paraburkholderia_fungorum_MAG_03__testmultiplegenomes.RAST.CDS.6559 or Paraburkholderia_fungorum_MAG_03__testmultiplegenomes.RAST.CDS.3951 or Paraburkholderia_fungorum_MAG_03__testmultiplegenomes.RAST.CDS.3488) or (Paraburkholderia_fungorum_MAG_03__testmultiplegenomes.RAST.CDS.4594 or Paraburkholderia_fungorum_MAG_03__testmultiplegenomes.RAST.CDS.756) or Paraburkholderia_fungorum_MAG_03__testmultiplegenomes.RAST.CDS.759.
- Putrescine [extracellular_0] + H+ [extracellular_0] ⇌ H+ [cytosol_0] + Putrescine [cytosol_0]. Transport of putrescine extracellular, encoded by unknown gene.
- H+ [extracellular_0] + Glucuronate [extracellular_0] ⇌ H+ [cytosol_0] + Glucuronate [cytosol_0]. D glucuronate transport via proton symport reversible (EC 2.A.1.14.-), encoded by Paraburkholderia_fungorum_MAG_03__testmultiplegenomes.RAST.CDS.5544 or Paraburkholderia_fungorum_MAG_03__testmultiplegenomes.RAST.CDS.2707.
- H+ [extracellular_0] + XAN [extracellular_0] ⇌ H+ [cytosol_0] + XAN [cytosol_0]. Xanthine ion-coupled transport (EC 2.A.40.-.-), encoded by Paraburkholderia_fungorum_MAG_03__testmultiplegenomes.RAST.CDS.5864.
- H+ [extracellular_0] + Allantoin [extracellular_0] ⇌ H+ [cytosol_0] + Allantoin [cytosol_0]. allantoin transport in via proton symport, encoded by Paraburkholderia_fungorum_MAG_03__testmultiplegenomes.RAST.CDS.1679 or Paraburkholderia_fungorum_MAG_03__testmultiplegenomes.RAST.CDS.1996 or Paraburkholderia_fungorum_MAG_03__testmultiplegenomes.RAST.CDS.5236 or Paraburkholderia_fungorum_MAG_03__testmultiplegenomes.RAST.CDS.1656 or Paraburkholderia_fungorum_MAG_03__testmultiplegenomes.RAST.CDS.6554.
- H2O [cytosol_0] + ATP [cytosol_0] + L-Arabinose [extracellular_0] → ADP [cytosol_0] + Phosphate [cytosol_0] + H+ [cytosol_0] + L-Arabinose [cytosol_0]. L arabinose transport via ABC system, encoded by Paraburkholderia_fungorum_MAG_03__testmultiplegenomes.RAST.CDS.4313 or (Paraburkholderia_fungorum_MAG_03__testmultiplegenomes.RAST.CDS.4769 or Paraburkholderia_fungorum_MAG_03__testmultiplegenomes.RAST.CDS.4314) or (Paraburkholderia_fungorum_MAG_03__testmultiplegenomes.RAST.CDS.4768 or Paraburkholderia_fungorum_MAG_03__testmultiplegenomes.RAST.CDS.4315).
- H2O [cytosol_0] + ATP [cytosol_0] + Amylotriose [extracellular_0] → ADP [cytosol_0] + Phosphate [cytosol_0] + H+ [cytosol_0] + Amylotriose [cytosol_0]. ATP phosphohydrolase disaccharide importing (EC 3.6.3.18), encoded by Paraburkholderia_fungorum_MAG_03__testmultiplegenomes.RAST.CDS.570 and (Paraburkholderia_fungorum_MAG_03__testmultiplegenomes.RAST.CDS.4800 or Paraburkholderia_fungorum_MAG_03__testmultiplegenomes.RAST.CDS.573).